A KEGG organism pathway
Organism: Phocoena phocoena (harbor porpoise) (Eukaryotes > Animals > Mammals > Artiodactyla)
Projected from a reference pathway through KEGG orthologs, so not all of it need apply to this organism.
Only part of this genome's gene assignments is listed here.

Interactions and regulation (reference wiring, genes placed by orthology):
* NOS1 is linked to GUCY1A1 group (GUCY1A1, GUCY1A2, GUCY1B1, 136137513 [GUCY1B]) and HRAS/KRAS/NRAS via Nitric oxide.
* HRAS/KRAS/NRAS activates BRAF/RAF1/ARAF.
* BRAF/RAF1/ARAF activates MAP2K1/MAP2K2.
* MAP2K1/MAP2K2 activates MAPK1/MAPK3.
* MAPK1/MAPK3 activates PLA2G4E group (PLA2G4E, PLA2G4B, PLA2G4F, PLA2G4D, PLA2G4A).
* PLA2G4E group is linked to PRKCA/PRKCB/PRKCG via Arachidonate.
* PRKCA/PRKCB/PRKCG is linked to CACNA1A via Calcium cation.
* CACNA1A is linked to Calcium cation via PRKCA/PRKCB/PRKCG.
* GUCY1A1 group is linked to PRKG1/PRKG2 via 3',5'-Cyclic GMP.
* PRKG1/PRKG2 activates PPP1R17.
* PPP1R17 inhibits PPP2R1B group (PPP2R1B, PPP2R1A, PPP2CA, PPP2CB).
* PPP2R1B group inhibits MAP2K1/MAP2K2, MAPK1/MAPK3 and PRKCA/PRKCB/PRKCG.
* GRID2 is linked to L-Glutamate (relation type not given).
* GRM1 is linked to L-Glutamate (relation type not given).
* GRM1 activates GNA12 group (GNA12, GNAO1, GNAZ, GNAI3, GNAI1, GNAI2, GNAS, GNA13, 136134397 [GNAS]) and GNAQ/GNA11.
* GNAQ/GNA11 activates PLCB2 group (PLCB2, PLCB3, PLCB1, PLCB4).
* PLCB2 group is linked to PRKCA/PRKCB/PRKCG via Diacylglycerol.
* PLCB2 group is linked to ITPR1/ITPR2 via D-myo-Inositol 1,4,5-trisphosphate.
* GNA12 group activates PLA2G4E group.
* GRIA1/GRIA2/GRIA3 is linked to L-Glutamate (relation type not given).
* GRIA1/GRIA2/GRIA3 activates LYN.
* LYN activates PRKCA/PRKCB/PRKCG.
* RYR1 is linked to Calcium cation and CACNA1A via PRKCA/PRKCB/PRKCG.
* CRH activates CRHR1.
* CRHR1 activates GNA12 group.
* IGF1 activates IGF1R.
* IGF1R activates GNA12 group.

Genes:
* PRKCA (136138678): classical protein kinase C alpha type [K02677; EC 2.7.11.13]
* HRAS (136127647): GTPase HRas [K02833]
* PPP2R1B (136126384): serine/threonine-protein phosphatase 2A regulatory subunit A [K03456]
* PPP2R1A (136140750): serine/threonine-protein phosphatase 2A regulatory subunit A [K03456]
* CACNA1A (136120895): voltage-dependent calcium channel P/Q type alpha-1A [K04344]
* GNA12 (136134480): guanine nucleotide-binding protein subunit alpha-12 [K04346]
* BRAF (136128398): B-Raf proto-oncogene serine/threonine-protein kinase [K04365; EC 2.7.11.1]
* RAF1 (136129277): RAF proto-oncogene serine/threonine-protein kinase [K04366; EC 2.7.11.1]
* MAP2K1 (136118026): mitogen-activated protein kinase kinase 1 [K04368; EC 2.7.12.2]
* MAP2K2 (136120576): mitogen-activated protein kinase kinase 2 [K04369; EC 2.7.12.2]
* MAPK1 (136133325): mitogen-activated protein kinase 1/3 [K04371; EC 2.7.11.24]
* MAPK3 (136134400): mitogen-activated protein kinase 1/3 [K04371; EC 2.7.11.24]
* PPP2CA (136120683): serine/threonine-protein phosphatase 2A catalytic subunit [K04382; EC 3.1.3.16]
* PPP2CB (136141675): serine/threonine-protein phosphatase 2A catalytic subunit [K04382; EC 3.1.3.16]
* GNAO1 (136140604): guanine nucleotide-binding protein G(o) subunit alpha [K04534]
* GNAZ (136132447): guanine nucleotide-binding protein G(z) subunit alpha [K04535]
* CRHR1 (136138568): corticotropin releasing hormone receptor 1 [K04578]
* GRM1 (136131786): metabotropic glutamate receptor 1 [K04603]
* GNAI3 (136123316): guanine nucleotide-binding protein G(i) subunit alpha [K04630]
* GNAI1 (136128094): guanine nucleotide-binding protein G(i) subunit alpha [K04630]
* GNAI2 (136129120): guanine nucleotide-binding protein G(i) subunit alpha [K04630]
* GNAS (136134396): guanine nucleotide-binding protein G(s) subunit alpha [K04632]
* 136134397: guanine nucleotide-binding protein G(s) subunit alpha [K04632]
* GNAQ (136124484): guanine nucleotide-binding protein G(q) subunit alpha [K04634]
* GNA11 (136120669): guanine nucleotide-binding protein subunit alpha-11 [K04635]
* GNA13 (136138524): guanine nucleotide-binding protein subunit alpha-13 [K04639]
* ITPR1 (136130051): inositol 1,4,5-triphosphate receptor type 1 [K04958]
* ITPR2 (136130544): inositol 1,4,5-triphosphate receptor type 2 [K04959]
* RYR1 (136141147): ryanodine receptor 1 [K04961]
* IGF1R (136118169): insulin-like growth factor 1 receptor [K05087; EC 2.7.10.1]
* GRIA1 (136120187): glutamate receptor 1 [K05197]
* GRIA2 (136123292): glutamate receptor 2 [K05198]
* GRIA3 (136142441): glutamate receptor 3 [K05199]
* GRID2 (136123357): glutamate receptor delta-2 subunit [K05207]
* CRH (136137222): (RefSeq) corticoliberin [K05256]
* IGF1 (136130428): (RefSeq) insulin-like growth factor I isoform X1 [K05459]
* LYN (136136853): tyrosine-protein kinase Lyn [K05854; EC 2.7.10.2]
* PLCB2 (136119099): phosphatidylinositol phospholipase C, beta [K05858; EC 3.1.4.11]
* PLCB3 (136127414): phosphatidylinositol phospholipase C, beta [K05858; EC 3.1.4.11]
* PLCB1 (136134846): phosphatidylinositol phospholipase C, beta [K05858; EC 3.1.4.11]
* PLCB4 (136135183): phosphatidylinositol phospholipase C, beta [K05858; EC 3.1.4.11]
* PRKG1 (136136425): cGMP-dependent protein kinase 1 [K07376; EC 2.7.11.12]
* KRAS (136130334): GTPase KRas [K07827]
* NRAS (136125894): GTPase NRas [K07828]
* PPP1R17 (136128554): protein phosphatase 1 regulatory subunit 17 [K08067]
* ARAF (136142657): A-Raf proto-oncogene serine/threonine-protein kinase [K08845; EC 2.7.11.1]
* GUCY1A1 (136123570): guanylate cyclase soluble subunit alpha [K12318; EC 4.6.1.2]
* GUCY1A2 (136126720): guanylate cyclase soluble subunit alpha [K12318; EC 4.6.1.2]
* GUCY1B1 (136123959): guanylate cyclase soluble subunit beta [K12319; EC 4.6.1.2]
* 136137513: guanylate cyclase soluble subunit beta [K12319; EC 4.6.1.2]
* NOS1 (136132643): nitric-oxide synthase, brain [K13240; EC 1.14.13.39]
* PLA2G4E (136118446): cytosolic phospholipase A2 [K16342; EC 3.1.1.4]
* PLA2G4B (136118837): cytosolic phospholipase A2 [K16342; EC 3.1.1.4]
* PLA2G4F (136119324): cytosolic phospholipase A2 [K16342; EC 3.1.1.4]
* PLA2G4D (136119325): cytosolic phospholipase A2 [K16342; EC 3.1.1.4]
* PLA2G4A (136121624): cytosolic phospholipase A2 [K16342; EC 3.1.1.4]
* PRKG2 (136123293): cGMP-dependent protein kinase 2 [K19477; EC 2.7.11.12]
* PRKCB (136134693): classical protein kinase C beta type [K19662; EC 2.7.11.13]
* PRKCG (136141461): classical protein kinase C gamma type [K19663; EC 2.7.11.13]

This pathway is Long-term depression - Phocoena phocoena (harbor porpoise).
KEGG pathway pphc04730
Class: Organismal Systems > Nervous system

Cerebellar long-term depression (LTD), thought to be a molecular and cellular basis for cerebellar learning, is a process involving a decrease in the synaptic strength between parallel fiber (PF) and Purkinje cells (PCs) induced by the conjunctive activation of PFs and climbing fiber (CF). Multiple signal transduction pathways have been shown to be involved in this process. Activation of PFs terminating on spines in dendritic branchlets leads to glutamate release and activation of both AMPA and mGluRs. Activation of CFs, which make multiple synaptic contacts on proximal dendrites, also via AMPA receptors, opens voltage-gated calcium channels (VGCCs) and causes a generalized influx of calcium. These cellular signals, generated from two different synaptic origins, trigger a cascade of events culminating in a phosphorylation-dependent, long-term reduction in AMPA receptor sensitivity at the PF-PC synapse. This may take place either through receptor internalization and/or through receptor desensitization.
